Path2Models BMID000000141072: Other types of O-glycan biosynthesis
Organism: Podospora anserina (strain S / ATCC MYA-4624 / DSM 980 / FGSC 10383)
3 reactions and 4 genes.
The model assigns no subsystems; reactions are grouped by the KEGG pathway of their KEGG reaction, so a group may be only a fragment of its pathway. Arrows are two-way because the pipeline did not curate directions.

reaction | equation | compartment | EC | gene rule | PMID
MNXR48822_i | Dolichyl phosphate D-mannose + Protein serine ⇌ MNXM7893 + Dolichyl phosphate | intracellular | 2.4.1.109 | PODANS_1_20990 [PODANSg068] or PODANS_1_12480 [PODANSg5952] or PODANS_3_6880 [PODANSg6527] | -
MNXR61090_i | GDP(2-) + MNXM9253 ⇌ MNXM7893 + GDP-alpha-D-mannose | intracellular | 2.4.1.- | PODANS_6_8400 [PODANS72p030] | -
MNXR61091_i | GDP-alpha-D-mannose + MNXM9253 ⇌ GDP(2-) + MNXM9337 | intracellular | 2.4.1.- | PODANS_6_8400 [PODANS72p030] | -